# Lysine degradation - Nymphaea colorata (blue-petal water lily)
KEGG pathway ncol00310
Organism: Nymphaea colorata (blue-petal water lily) (Eukaryotes > Plants > Basal angiosperms > Water-lily family)
Genes are placed on KEGG's reference pathway by orthology. The organism may not use every step.
Class: Metabolism > Amino acid metabolism

Lysine degradation, lysine => saccharopine => acetoacetyl-CoA (module M00032, partly present)
(1) L-Lysine => N6-(L-1,3-Dicarboxypropyl)-L-lysine. N6-(L-1,3-Dicarboxypropyl)-L-lysine + NADP+ + H2O <=> L-Lysine + 2-Oxoglutarate + NADPH + H+ (R00716, EC 1.5.1.8). Catalysed by alpha-aminoadipic semialdehyde synthase: 116257349.
(2) N6-(L-1,3-Dicarboxypropyl)-L-lysine <=> L-2-Aminoadipate 6-semialdehyde. N6-(L-1,3-Dicarboxypropyl)-L-lysine + NAD+ + H2O <=> L-Glutamate + L-2-Aminoadipate 6-semialdehyde + NADH + H+ (R02313, EC 1.5.1.9). Catalysed by alpha-aminoadipic semialdehyde synthase: 116257349.
(3) L-2-Aminoadipate 6-semialdehyde => L-2-Aminoadipate. L-2-Aminoadipate 6-semialdehyde + NAD+ + H2O <=> L-2-Aminoadipate + NADH + H+ (R03102, EC 1.2.1.31). Catalysed by aldehyde dehydrogenase family 7 member A1: 116258957. Alternatively: L-2-Aminoadipate 6-semialdehyde + NADP+ + H2O <=> L-2-Aminoadipate + NADPH + H+ (R03103, EC 1.2.1.31). Catalysed by aldehyde dehydrogenase family 7 member A1: 116258957.
(4) L-2-Aminoadipate <=> 2-Oxoadipate. Reaction R01939. No gene is listed for this step.
(5) 2-Oxoadipate + Enzyme N6-(lipoyl)lysine => [Dihydrolipoyllysine-residue succinyltransferase] S-glutaryldihydrolipoyllysine. Reaction R01940 or R13166 then R13167. No gene is listed for this step.
(6) [Dihydrolipoyllysine-residue succinyltransferase] S-glutaryldihydrolipoyllysine => Glutaryl-CoA. Glutaryl-CoA + Enzyme N6-(dihydrolipoyl)lysine <=> CoA + [Dihydrolipoyllysine-residue succinyltransferase] S-glutaryldihydrolipoyllysine (R02571, EC 2.3.1.61). Catalysed by 2-oxoglutarate dehydrogenase E2 component (dihydrolipoamide succinyltransferase): 116247717, 116258687.
Alternative to steps 5-6: 2-Oxoadipate => Glutaryl-CoA. 2-Oxoadipate + CoA + NAD+ <=> Glutaryl-CoA + CO2 + NADH + H+ (R01933, EC 1.2.1.-). Catalysed by dihydrolipoyl dehydrogenase: 116262105, 116254757; 2-oxoglutarate dehydrogenase E2 component (dihydrolipoamide succinyltransferase): 116247717, 116258687.
(7) New starting compound: Enzyme N6-(dihydrolipoyl)lysine => Enzyme N6-(lipoyl)lysine. Enzyme N6-(dihydrolipoyl)lysine + NAD+ <=> Enzyme N6-(lipoyl)lysine + NADH + H+ (R07618, EC 1.8.1.4). Catalysed by dihydrolipoyl dehydrogenase: 116262105, 116254757.
(8) From the product of step 6: Glutaryl-CoA => Crotonoyl-CoA. Glutaryl-CoA + Electron-transferring flavoprotein <=> Crotonoyl-CoA + Reduced electron-transferring flavoprotein + CO2 (R02488, EC 1.3.8.6). Catalysed by glutaryl-CoA dehydrogenase: 116245304.
(9) Crotonoyl-CoA => (S)-3-Hydroxybutanoyl-CoA. (S)-3-Hydroxybutanoyl-CoA <=> Crotonoyl-CoA + H2O (R03026, EC 4.2.1.17). Catalysed by enoyl-CoA hydratase: 116263230.
(10) (S)-3-Hydroxybutanoyl-CoA <=> Acetoacetyl-CoA. Reaction R01975. No gene is listed for this step.

Further reactions
Acetoacetyl-CoA => Acetyl-CoA. 2 Acetyl-CoA <=> CoA + Acetoacetyl-CoA (R00238, EC 2.3.1.9). Catalysed by acetyl-CoA C-acetyltransferase: 116250856, 116259146.
L-Pipecolate => (S)-2,3,4,5-Tetrahydropyridine-2-carboxylate. L-Pipecolate + Oxygen <=> (S)-2,3,4,5-Tetrahydropyridine-2-carboxylate + Hydrogen peroxide (R02204, EC 1.5.3.7). Catalysed by sarcosine oxidase / L-pipecolate oxidase: 116264246.
Protein lysine => Protein N6-methyl-L-lysine. Protein lysine + S-Adenosyl-L-methionine <=> Protein N6-methyl-L-lysine + S-Adenosyl-L-homocysteine (R03875, EC 2.1.1.354, 2.1.1.355, 2.1.1.356, 2.1.1.357, 2.1.1.368, 2.1.1.369, 2.1.1.60). Catalysed by [histone H3]-lysine9 N-trimethyltransferase EHMT: 116265645, 116257570; [histone H3]-lysine4/36 N-trimethyltransferase SMYD: 116259409; [histone H3]-lysine27 N-trimethyltransferase EZH2: 116262371; [histone H3]-lysine36 N-dimethyltransferase SETMAR: 116246920; calmodulin-lysine N-methyltransferase: 116259829; [histone H3]-lysine4 N-trimethyltransferase ATXR3: 116260201; [histone H3]-lysine9 N-dimethyltransferase: 116252425, 116252925; [histone H3]-lysine27 N-methyltransferase: 116247550, 116248542.
Protein N6-methyl-L-lysine => Protein N6,N6-dimethyl-L-lysine. S-Adenosyl-L-methionine + Protein N6-methyl-L-lysine <=> S-Adenosyl-L-homocysteine + Protein N6,N6-dimethyl-L-lysine (R04866, EC 2.1.1.354, 2.1.1.355, 2.1.1.356, 2.1.1.357, 2.1.1.368, 2.1.1.60). Catalysed by [histone H3]-lysine9 N-trimethyltransferase EHMT: 116265645, 116257570; [histone H3]-lysine4/36 N-trimethyltransferase SMYD: 116259409; [histone H3]-lysine27 N-trimethyltransferase EZH2: 116262371; [histone H3]-lysine36 N-dimethyltransferase SETMAR: 116246920; calmodulin-lysine N-methyltransferase: 116259829; [histone H3]-lysine4 N-trimethyltransferase ATXR3: 116260201; [histone H3]-lysine9 N-dimethyltransferase: 116252425, 116252925.
Protein N6,N6-dimethyl-L-lysine => Protein N6,N6,N6-trimethyl-L-lysine. S-Adenosyl-L-methionine + Protein N6,N6-dimethyl-L-lysine <=> S-Adenosyl-L-homocysteine + Protein N6,N6,N6-trimethyl-L-lysine (R04867, EC 2.1.1.354, 2.1.1.355, 2.1.1.356, 2.1.1.60). Catalysed by [histone H3]-lysine9 N-trimethyltransferase EHMT: 116265645, 116257570; [histone H3]-lysine4/36 N-trimethyltransferase SMYD: 116259409; [histone H3]-lysine27 N-trimethyltransferase EZH2: 116262371; calmodulin-lysine N-methyltransferase: 116259829; [histone H3]-lysine4 N-trimethyltransferase ATXR3: 116260201.
4-Trimethylammoniobutanal => 4-Trimethylammoniobutanoate. 4-Trimethylammoniobutanal + NAD+ + H2O <=> 4-Trimethylammoniobutanoate + NADH + H+ (R03283, EC 1.2.1.3). Catalysed by aldehyde dehydrogenase (NAD+): 116250570, 116245278, 116266918, 116268098, 116259855; aldehyde dehydrogenase family 7 member A1: 116258957.
